# RNA biosynthesis > DNA-dependent RNA polymerase (Pol) complexes > Pol V catalytic components

Organism: Actinidia chinensis
Source: MapMan bin assignment (PLAZA 5.0)

RNA biosynthesis > DNA-dependent RNA polymerase (Pol) complexes > Pol V catalytic components > subunit 1 (1):
Actinidia21520

RNA biosynthesis > DNA-dependent RNA polymerase (Pol) complexes > Pol V catalytic components > subunit 2 (1):
Actinidia10520

Identifier: 15.1.5
Parent bin: RNA biosynthesis > DNA-dependent RNA polymerase (Pol) complexes
Child terms with annotated genes: RNA biosynthesis > DNA-dependent RNA polymerase (Pol) complexes > Pol V catalytic components > subunit 1 (1); RNA biosynthesis > DNA-dependent RNA polymerase (Pol) complexes > Pol V catalytic components > subunit 2 (1)
